Organism: Neolewinella agarilytica. Proteins placed by automatic annotation (unreviewed entries).

Other members. Genes: SAMN05444359_12715 (A0A1H9M6H4)

Pathway: L-phenylalanine degradation (amino-acid degradation) in Neolewinella agarilytica.
